Selenocompound metabolism - Sphingosinithalassobacter sp. LHW66-3
KEGG pathway splw00450
Organism: Sphingosinithalassobacter sp. LHW66-3 (Prokaryotes > Bacteria > Alphaproteobacteria > Sphingosinithalassobacter)
The steps and any description are KEGG's general ones. This genome's genes are matched to them by orthology.
Only part of this genome's gene assignments is listed here.
Class: Metabolism > Metabolism of other amino acids

[Reactions]
- Selenate => Adenylyl selenate. ATP + Selenate <=> Diphosphate + Adenylyl selenate (R04929, EC 2.7.7.4). Catalysed by sulfate adenylyltransferase subunit 2: cysD (ACQ450_15615).
- L-Selenocystathionine => Selenohomocysteine. L-Selenocystathionine + H2O <=> Selenohomocysteine + Ammonia + Pyruvate (R04941, EC 4.4.1.13). Catalysed by cysteine-S-conjugate beta-lyase: metC (ACQ450_08625).
